LPS lipid A biosynthesis in Kaistia soli DSM 19436

Class: Bacterial outer membrane biogenesis. Proteins placed by automatic annotation (unreviewed entries).

Member: glucosamine-1-phosphate N-acetyltransferase (EC 2.3.1.157); UDP-N-acetylglucosamine diphosphorylase (EC 2.7.7.23). Genes: glmU (SAMN02745157_3151, A0A1M5FSM3)
  alpha-D-glucosamine 1-phosphate + acetyl-CoA = N-acetyl-alpha-D-glucosamine 1-phosphate + CoA + H(+) [RHEA:13725]
  N-acetyl-alpha-D-glucosamine 1-phosphate + UTP + H(+) = UDP-N-acetyl-alpha-D-glucosamine + diphosphate [RHEA:13509]
Member: UDP-3-O-(3-hydroxymyristoyl)glucosamine N-acyltransferase (EC 2.3.1.191). Genes: lpxD (SAMN02745157_3628, A0A1M5H531)
  a UDP-3-O-[(3R)-3-hydroxyacyl]-alpha-D-glucosamine + a (3R)-hydroxyacyl-[ACP] = a UDP-2-N,3-O-bis[(3R)-3-hydroxyacyl]-alpha-D-glucosamine + holo-[ACP] + H(+) [RHEA:53836]
